IMP biosynthesis via de novo pathway in Haloprofundus marisrubri

Class: Purine metabolism. Proteins placed by automatic annotation (unreviewed entries).

Sub-pathway: 5-amino-1-(5-phospho-D-ribosyl)imidazole from N(2)-formyl-N(1)-(5-phospho-D-ribosyl)glycinamide
Step 1 of 2: phosphoribosylformylglycinamidine synthase (EC 6.3.5.3). Genes: purS (AUR64_15115, A0A0W1R8G8), purL (AUR64_10130, A0A0W1R916)
  N(2)-formyl-N(1)-(5-phospho-beta-D-ribosyl)glycinamide + L-glutamine + ATP + H2O = 2-formamido-N(1)-(5-O-phospho-beta-D-ribosyl)acetamidine + L-glutamate + ADP + phosphate + H(+) [RHEA:17129]
Step 1 of 2: phosphoribosylformylglycinamidine synthase (EC 6.3.5.3); glutaminase (EC 3.5.1.2). Genes: purQ (AUR64_15110, A0A0W1R7Y1)
  N(2)-formyl-N(1)-(5-phospho-beta-D-ribosyl)glycinamide + L-glutamine + ATP + H2O = 2-formamido-N(1)-(5-O-phospho-beta-D-ribosyl)acetamidine + L-glutamate + ADP + phosphate + H(+) [RHEA:17129]
  L-glutamine + H2O = L-glutamate + NH4(+) [RHEA:15889]
Step 2 of 2: phosphoribosylformylglycinamidine cyclo-ligase (EC 6.3.3.1). Genes: purM (AUR64_05470, A0A0W1RCN5)
  2-formamido-N(1)-(5-O-phospho-beta-D-ribosyl)acetamidine + ATP = 5-amino-1-(5-phospho-beta-D-ribosyl)imidazole + ADP + phosphate + H(+) [RHEA:23032]

Sub-pathway: 5-amino-1-(5-phospho-D-ribosyl)imidazole-4-carboxylate from 5-amino-1-(5-phospho-D-ribosyl)imidazole (N5-CAIR route)
Step 1 of 2: 5-(carboxyamino)imidazole ribonucleotide synthase (EC 6.3.4.18). Genes: purK (AUR64_10700, A0A0W1R9A4)
  5-amino-1-(5-phospho-beta-D-ribosyl)imidazole + hydrogencarbonate + ATP = 5-carboxyamino-1-(5-phospho-D-ribosyl)imidazole + ADP + phosphate + 2 H(+) [RHEA:19317]
Step 2 of 2: 5-(carboxyamino)imidazole ribonucleotide mutase (EC 5.4.99.18). Genes: purE (AUR64_10695, A0A0W1R9Q6)
  5-carboxyamino-1-(5-phospho-D-ribosyl)imidazole + H(+) = 5-amino-1-(5-phospho-D-ribosyl)imidazole-4-carboxylate [RHEA:13193]

Sub-pathway: 5-amino-1-(5-phospho-D-ribosyl)imidazole-4-carboxamide from 5-amino-1-(5-phospho-D-ribosyl)imidazole-4-carboxylate
Step 1 of 2: phosphoribosylaminoimidazolesuccinocarboxamide synthase (EC 6.3.2.6). Genes: purC (AUR64_15125, A0A0W1R7M0)
  5-amino-1-(5-phospho-D-ribosyl)imidazole-4-carboxylate + L-aspartate + ATP = (2S)-2-[5-amino-1-(5-phospho-beta-D-ribosyl)imidazole-4-carboxamido]succinate + ADP + phosphate + 2 H(+) [RHEA:22628]
Step 2 of 2: adenylosuccinate lyase (EC 4.3.2.2). Genes: AUR64_02630 (A0A0W1R3K5)
  (2S)-2-[5-amino-1-(5-phospho-beta-D-ribosyl)imidazole-4-carboxamido]succinate = 5-amino-1-(5-phospho-beta-D-ribosyl)imidazole-4-carboxamide + fumarate [RHEA:23920]
  N(6)-(1,2-dicarboxyethyl)-AMP = fumarate + AMP [RHEA:16853]

Sub-pathway: IMP from 5-formamido-1-(5-phospho-D-ribosyl)imidazole-4-carboxamide
Step 1 of 1: IMP cyclohydrolase (EC 3.5.4.10). Genes: purO (AUR64_01760, A0A0W1R4G0)
  IMP + H2O = 5-formamido-1-(5-phospho-D-ribosyl)imidazole-4-carboxamide [RHEA:18445]

Sub-pathway: N(1)-(5-phospho-D-ribosyl)glycinamide from 5-phospho-alpha-D-ribose 1-diphosphate
Step 1 of 2: amidophosphoribosyltransferase (EC 2.4.2.14). Genes: purF (AUR64_18685, A0A0W1R5M3)
  5-phospho-beta-D-ribosylamine + L-glutamate + diphosphate = 5-phospho-alpha-D-ribose 1-diphosphate + L-glutamine + H2O [RHEA:14905]
Step 2 of 2: phosphoribosylamine--glycine ligase (EC 6.3.4.13). Genes: purD (AUR64_04945, A0A0W1RDZ2)
  5-phospho-beta-D-ribosylamine + glycine + ATP = N(1)-(5-phospho-beta-D-ribosyl)glycinamide + ADP + phosphate + H(+) [RHEA:17453]

Not placed at a step:
Other members. Genes: AUR64_09750 (A0A0W1R9B5)
